One subsystem of Path2Models BMID000000142018, a genome-scale metabolic model of Hydra magnipapillata: 12 reactions and 13 genes.
The model assigns no subsystems; reactions are grouped by the KEGG pathway of their KEGG reaction, so a group may be only a fragment of its pathway. Arrows are two-way because the pipeline did not curate directions.

- 1-acylglycerone 3-phosphate + fatty alcohol <=> Long-chain acid anion + O-alkylglycerone phosphate in the intracellular. 1-Acyl-glycerone-3-phosphate:long-chain-alcohol O-3-phospho-2-oxopropanyltransferase (EC 2.5.1.26), encoded by 100197532 or 100198088.
- H2O + 2-Acyl-1-alkyl-sn-glycero-3-phosphate <=> 2 H(+) + phosphate + 1-alkyl-2-acyl-sn-glycerol in the intracellular. 1-Alkyl-2-acyl-sn-glycero-3-phosphate phosphohydrolase (EC 3.1.3.4), encoded by 100199490 or 100214900.
- CDP-ethanolamine(1-) + 1-alkyl-2-acyl-sn-glycerol <=> CMP + 1-alkyl-2-acyl-sn-glycero-3-phosphoethanolamine in the intracellular. CDPethanolamine:1-alkyl-2-acylglycerol ethanolaminephosphotransferase (EC 2.7.8.1), encoded by 100210399.
- H(+) + 1-alkyl-sn-glycero-3-phosphocholine + acetate <=> 1-alkyl-2-acetyl-sn-glycero-3-phosphocholine + H2O in the intracellular. 1-Alkyl-2-acetyl-sn-glycero-3-phosphocholine acetohydrolase (EC 3.1.1.47), encoded by 100203305 or 100209329 or 100212337 or 100203846.
- 1-alkyl-sn-glycero-3-phosphocholine + acetyl-CoA(4-) <=> CoA + 1-alkyl-2-acetyl-sn-glycero-3-phosphocholine in the intracellular. Acetyl-CoA:1-alkyl-sn-glycero-3-phosphocholine 2-O-acetyltransferase (EC 2.3.1.67), encoded by 100203846 or 100203305 or 100209329 or 100212337.
- 1-alkyl-sn-glycero-3-phosphocholine + fatty acid anion <=> 2-acyl-1-alkyl-sn-glycero-3-phosphocholine + H2O in the intracellular. Plasmanylcholine 2-acylhydrolase (EC 3.1.1.4), encoded by 100206457 or 100214124 or 100203846.
- 1-alkyl-sn-glycero-3-phosphocholine + acyl-CoA <=> CoA + 2-acyl-1-alkyl-sn-glycero-3-phosphocholine in the intracellular. Acyl-CoA:1-alkyl-sn-glycero-3-phosphocholine O-acyltransferase (EC 2.3.1.23, 2.3.1.63), encoded by 100203846 or 100206457 or 100214124.
- 1-(alk-1-enyl)-sn-glycero-3-phosphoethanolamine + fatty acid anion <=> 1-(alk-1-enyl)-2-acyl-sn-glycero-3-phosphoethanolamine + H2O in the intracellular. Plasmenylethanolamine 2-acylhydrolase (EC 3.1.1.4), encoded by 100206457 or 100214124.
- H(+) + 1-(alk-1-enyl)-2-acyl-sn-glycero-3-phosphoethanolamine + CMP <=> 1-O-(alk-1-enyl)-2-O-acylglycerol + CDP-ethanolamine(1-) in the intracellular. R07384 (EC 2.7.8.1), encoded by 100210399.
- H(+) + phosphoethanolamine + 1-O-(alk-1-enyl)-2-O-acylglycerol <=> 1-(alk-1-enyl)-2-acyl-sn-glycero-3-phosphoethanolamine + H2O in the intracellular. Plasmenylethanolamine ethanolamine phosphohydrolase (EC 3.1.4.3), encoded by 100210399.
- H(+) + 1-(alk-1-enyl)-2-acyl-sn-glycero-3-phosphoethanolamine + H2O <=> ethanolamine + 2-Acyl-1-(1-alkenyl)-sn-glycero-3-phosphate in the intracellular. R07385 (EC 3.1.4.4), encoded by 100213342 or 100213930.
- CoA + 1-(alk-1-enyl)-2-acyl-sn-glycero-3-phosphoethanolamine <=> acyl-CoA + 1-(alk-1-enyl)-sn-glycero-3-phosphoethanolamine in the intracellular. Acyl-CoA:1-alkenylglycerophosphoethanolamine O-acyltransferase (EC 2.3.1.121), encoded by 100206457 or 100214124.

Genes: 100197532, 100198088, 100199490, 100214900, 100210399, 100203305, 100209329, 100212337, 100203846, 100206457, 100214124, 100213342, 100213930

Subsystem: Ether lipid metabolism